One subsystem of KBase model GCF_000023945.1, a genome-scale metabolic model of Halorhabdus utahensis DSM 12940: 7 reactions and 9 genes.
The model file names no subsystems; reactions are grouped by the subsystem or pathway that their identifiers have in BiGG, VMH, KEGG or MetaCyc, so a group may be only a fragment of its pathway.

1. ATP:D-tagatose-6-phosphate 1-phosphotransferase, EC 2.7.1.11, 2.7.1.144, 2.7.1.56
   ATP + D-Tagatose 6-phosphate <-> ADP + H+ + D-Tagatose 1,6-biphosphate  (cytosol)
   Genes: pfkB
   KEGG R03236

2. UDPglucose 4-epimerase, EC 5.1.3.2
   UDP-glucose <-> UDP-galactose  (cytosol)
   Genes: HUTA_RS05440 and HUTA_RS04885 and HUTA_RS05560 and HUTA_RS14790 and HUTA_RS05445
   KEGG R00291

3. a-galactosidase (stachyose), EC 3.2.1.22
   H2O + Stachyose -> Galactose + Melitose  (cytosol)
   Genes: HUTA_RS04225 and HUTA_RS00770
   KEGG R06152

4. melibiose galactohydrolase, EC 3.2.1.22
   H2O + Melibiose <-> D-Glucose + Galactose  (cytosol)
   Genes: HUTA_RS04225 and HUTA_RS00770
   KEGG R06091

5. ATP:D-galactose 1-phosphotransferase, EC 2.7.1.6
   ATP + Galactose <-> ADP + H+ + D-Galactose 1-phosphate  (cytosol)
   Genes: HUTA_RS14785
   KEGG R01092

6. Raffinose galactohydrolase, EC 3.2.1.22
   H2O + Melitose -> Sucrose + Galactose  (cytosol)
   Genes: HUTA_RS00770 and HUTA_RS04225
   KEGG R06070

7. rxn03838, EC 3.2.1.22
   H2O + Manninotriose -> Galactose + Melibiose  (cytosol)
   Genes: HUTA_RS04225 and HUTA_RS00770
   KEGG R06096

Subsystem: Galactose metabolism